Pathway: Basal transcription factors - Pseudocercospora fijiensis
KEGG pathway pfj03022
Organism: Pseudocercospora fijiensis (Eukaryotes > Fungi > Ascomycetes > Dothideomycetes)
Genes are placed on KEGG's reference pathway by orthology. The organism may not use every step.
Class: Genetic Information Processing > Transcription

Genes
  MYCFIDRAFT_64208: hypothetical protein [K03122]
  MYCFIDRAFT_71072: hypothetical protein [K03123]
  MYCFIDRAFT_159927: hypothetical protein [K03124]
  MYCFIDRAFT_209898: hypothetical protein [K03120]
  MYCFIDRAFT_105631: hypothetical protein [K23358; EC 2.3.1.48]
  MYCFIDRAFT_34831: hypothetical protein [K03128]
  MYCFIDRAFT_184957: hypothetical protein [K03132]
  MYCFIDRAFT_211209: hypothetical protein [K14649]
  MYCFIDRAFT_25499: hypothetical protein [K14650]
  MYCFIDRAFT_212479: hypothetical protein [K03134]
  MYCFIDRAFT_200277: hypothetical protein [K03130]
  MYCFIDRAFT_211798: hypothetical protein [K03126]
  MYCFIDRAFT_154945: hypothetical protein [K03131]
  MYCFIDRAFT_6598: hypothetical protein [K03133]
  MYCFIDRAFT_186230: hypothetical protein [K03140]
  MYCFIDRAFT_133583: hypothetical protein [K03127]
  MYCFIDRAFT_153016: hypothetical protein [K03136]
  MYCFIDRAFT_120912: hypothetical protein [K03137]
  MYCFIDRAFT_84671: hypothetical protein [K03137]
  MYCFIDRAFT_213387: hypothetical protein [K03138]
  MYCFIDRAFT_212854: hypothetical protein [K03139; EC 5.6.2.-]
  MYCFIDRAFT_96696: hypothetical protein [K03141]
  MYCFIDRAFT_39800: hypothetical protein [K03142]
  MYCFIDRAFT_124295: hypothetical protein [K03143]
  MYCFIDRAFT_146475: hypothetical protein [K03144]
  MYCFIDRAFT_154357: hypothetical protein [K10843; EC 5.6.2.4]
  MYCFIDRAFT_189512: hypothetical protein [K10844; EC 5.6.2.3]
  MYCFIDRAFT_90309: hypothetical protein [K10845]
  KIN28 (MYCFIDRAFT_31950): serine/threonine protein kinase, CMGC family, CDC2/CDK subfamily [K02202; EC 2.7.11.22, 2.7.11.23]
  MYCFIDRAFT_127703: hypothetical protein [K10842]
  MYCFIDRAFT_40303: hypothetical protein [K06634]

Related pathways
  RNA polymerase; Nucleotide excision repair
